Bacillus aerius NEB1378
=======================

Carbohydrate-active enzymes of this genome, by CAZy family (locus or protein name [GenBank protein]).
Taxonomy ID: 293388
Lineage: cellular organisms; Bacteria; Bacillati; Bacillota; Bacilli; Caryophanales; Bacillaceae; Bacillus
Glycoside Hydrolases (GH) in 30 proteins; GlycosylTransferases (GT) in 30 proteins; Polysaccharide Lyases (PL) in 2 proteins; Carbohydrate Esterases (CE) in 10 proteins; Carbohydrate-Binding Modules (CBM) in 13 proteins

GH1 (6): RE735_09120 [WMT30664.1]; RE735_01085 (BglA) [WMT30749.1]; RE735_01640 [WMT29298.1]; RE735_01515 [WMT29276.1]; RE735_17755 [WMT28887.1]; RE735_01185 [WMT29219.1]
GH3 (1): RE735_18085 [WMT28942.1]
GH4 (2): RE735_15870 [WMT28556.1]; RE735_01765 [WMT29318.1]
GH5 (1): RE735_11530 [WMT27765.1]
GH9+CBM3 (1): RE735_11545 [WMT27768.1]
GH10 (1): RE735_11535 [WMT27766.1]
GH13 (1): RE735_15590 (fragment) [WMT28509.1]
GH23 (2): RE735_13815 [WMT28196.1]; RE735_10500 [WMT27580.1]
GH28 (1): RE735_04090 [WMT29757.1]
GH32 (1): RE735_02020 [WMT29366.1]
GH38 (1): RE735_17725 (MngB) [WMT28882.1]
GH42 (1): RE735_01235 [WMT29226.1]
GH43+CBM6 (1): RE735_10790 [WMT27629.1]
GH48 (1): RE735_11540 [WMT27767.1]
GH51 (1): RE735_06835 [WMT30242.1]
GH53 (1): RE735_01240 [WMT29227.1]
GH73 (2): RE735_07880 [WMT30439.1]; RE735_02985 [WMT29548.1]
GH105 (1): RE735_06090 [WMT30098.1]
GH171 (1): RE735_18090 [WMT28943.1]
GHnc (2): RE735_07870 [WMT30437.1]; RE735_05085 [WMT29935.1]
GT2 (11): RE735_15750 [WMT28535.1]; RE735_02060 [WMT29373.1]; RE735_02105 [WMT30760.1]; RE735_03320 [WMT29613.1]; RE735_03670 [WMT29680.1]; RE735_15280 [WMT28450.1]; RE735_03105 [WMT29572.1]; RE735_02925 [WMT29538.1]; RE735_10240 [WMT27530.1]; RE735_03685 [WMT29683.1]; RE735_15805 [WMT28544.1]
GT4 (5): RE735_03110 [WMT29573.1]; RE735_03080 [WMT29567.1]; RE735_03665 [WMT29679.1]; RE735_09830 (BshA) [WMT27454.1]; RE735_03675 [WMT29681.1]
GT26 (1): RE735_02995 [WMT29550.1]
GT28 (2): RE735_12260 (MurG) [WMT27906.1]; RE735_10075 [WMT27497.1]
GT51 (4): RE735_04795 [WMT29883.1]; RE735_14450 [WMT28312.1]; RE735_09895 [WMT27467.1]; RE735_02345 [WMT29427.1]
GT119 (3): RE735_01985 [WMT29360.1]; RE735_12455 (FtsW) [WMT27942.1]; RE735_12265 (SpovE) [WMT27907.1]
GT122 (1): RE735_03680 [WMT29682.1]
GTnc (3): RE735_15810 [WMT28545.1]; RE735_02135 [WMT29387.1]; RE735_15800 [WMT28543.1]
PL1 (1): RE735_01710 [WMT30756.1]
PL9 (1): RE735_01780 [WMT29321.1]
CE4 (5): RE735_03620 [WMT29670.1]; RE735_18130 (PdaB) [WMT28946.1]; RE735_08170 [WMT30489.1]; RE735_11470 [WMT30829.1]; RE735_15500 (PdaA) [WMT28492.1]
CE7 (1): RE735_17325 [WMT28808.1]
CE8 (1): RE735_10620 [WMT27597.1]
CE9 (1): RE735_03410 (NagA) [WMT29631.1]
CE12 (1): RE735_15415 [WMT28476.1]
CE14 (1): RE735_09825 (Bshb1) [WMT27453.1]
CBM50 (7): RE735_07370 (SafA) [WMT30339.1]; RE735_09550 [WMT27399.1]; RE735_12835 [WMT28010.1]; RE735_13555 [WMT28146.1]; RE735_05090 [WMT29936.1]; RE735_07230 [WMT30313.1]; RE735_09515 [WMT27392.1]
CBM50+CBM50 (2): RE735_14740 [WMT28368.1]; RE735_10470 [WMT27575.1]
CBM50+CBM50+CBM50+CBM50 (1): RE735_10385 [WMT27559.1]
CBM50+CBM50+GH18 (1): RE735_00380 [WMT29088.1]